# Malaria - Dipodomys ordii (Ord's kangaroo rat)
KEGG pathway dord05144
Organism: Dipodomys ordii (Ord's kangaroo rat) (Eukaryotes > Animals > Mammals > Rodents)
The steps and any description are KEGG's general ones. This genome's genes are matched to them by orthology.
Class: Human Diseases > Infectious disease: parasitic

Interactions and regulation (reference wiring, genes placed by orthology):
  105994585 [TLR9] activates Myd88.
  Tlr2/Tlr4 activates Myd88.
  Hgf activates Met.
  Itgal/Itgb2/105993977 [ITGB2] binds Icam1.
  Cd40lg binds Cd40.

Genes:
  Tnf (105997009): tumor necrosis factor isoform X1 [K03156]
  Cd40 (105981696): tumor necrosis factor receptor superfamily member 5 isoform X1 [K03160]
  Cd40lg (105986972): CD40 ligand [K03161]
  Il1b (105988300): interleukin-1 beta [K04519]
  Lrp1 (105989051): low-density lipoprotein receptor-related protein 1 (alpha-2-macroglobulin receptor) [K04550]
  Thbs3 (105984769): thrombospondin-3 [K04659]
  Thbs4 (105985336): thrombospondin-4 [K04659]
  Thbs2 (105991784): thrombospondin-2 [K04659]
  Comp (105994691): cartilage oligomeric matrix protein [K04659]
  Ifng (105988764): interferon gamma [K04687]
  Myd88 (105996289): myeloid differentiation primary response protein MyD88 [K04729]
  Met (105988408): hepatocyte growth factor receptor [K05099; EC 2.7.10.1]
  Il6 (105991375): interleukin-6 [K05405]
  Il12a (105985549): interleukin-12 subunit alpha [K05406]
  Csf3 (106003062): granulocyte colony-stimulating factor [K05423]
  Il10 (105986462): interleukin 10 [K05443]
  Hgf (105992969): hepatocyte growth factor isoform X1 [K05460]
  Il18 (105980688): interleukin-18 isoform X1 [K05482]
  Itgal (105982178): integrin alpha L [K05718]
  Sdc1 (105983605): syndecan-1 [K06257]
  Cd36 (105992945): CD36 antigen [K06259]
  105993977: integrin beta 2 [K06464]
  Itgb2 (105998230): integrin beta 2 [K06464]
  Pecam1 (106001472): platelet/endothelial cell adhesion molecule [K06471]
  Icam1 (105999070): intercellular adhesion molecule 1 [K06490]
  106002045: selectin, endothelial cell [K06494]
  105985139: selectin, platelet [K06496]
  Cd81 (105989253): CD81 antigen [K06508]
  Vcam1 (105997115): vascular cell adhesion protein 1 [K06527]
  105992247: killer cell lectin-like receptor subfamily B [K06543]
  Ackr1 (105996464): atypical chemokine receptor 1 [K06574]
  Gypa (105995694): glycophorin A [K06575]
  Gypc (105988949): glycophorin C [K06576]
  Klrk1 (106001101): killer cell lectin-like receptor subfamily K member 1 [K06728]
  Cxcl8 (105988541): interleukin-8 [K10030]
  Tlr2 (105995883): toll-like receptor 2 [K10159]
  Tlr4 (105996175): toll-like receptor 4 isoform X1 [K10160]
  105994585: toll-like receptor 9 isoform X1 [K10161]
  106000422: uncharacterized protein LOC106000422 [K10784]
  Tgfb1 (106000874): transforming growth factor beta-1 [K13375]
  Tgfb2 (105984796): transforming growth factor beta-2 isoform X1 [K13376]
  Tgfb3 (105983993): transforming growth factor beta-3 isoform X1 [K13377]
  105982184: hemoglobin subunit alpha [K13822]
  105984055: hemoglobin subunit beta [K13823]
  105985754: C-C motif chemokine 2-like [K14624]
  Sdc2 (105982839): syndecan-2 [K16336]
  Thbs1 (105981135): thrombospondin-1 [K16857]
